One subsystem of Gut microbiome atlas model msp_1048, a genome-scale metabolic model of unclassified Lachnoclostridium (metagenomic species pangenome msp_1048): 3 reactions.
The model file names no subsystems; reactions are grouped by the subsystem or pathway that their identifiers have in BiGG, VMH, KEGG or MetaCyc, so a group may be only a fragment of its pathway.

reaction | equation | compartment | EC | gene rule | PMID
rxn07804 | 2 NADPH + 2 H+ + Trinitrotoluene => H2O + 2 NADP + 4-Hydroxylamino-2,6-dinitrotoluene | cytosol | 1.-.-.- | - | -
rxn07807 | 2 NADH + 2 H+ + Trinitrotoluene => H2O + 2 NAD + 4-Hydroxylamino-2,6-dinitrotoluene | cytosol | 1.-.-.- | - | -
rxn07832 | 2 NADH + 2 H+ + Trinitrotoluene <=> H2O + 2 NAD + 2-Hydroxylamino-4,6-dinitrotoluene | cytosol | 1.-.-.- | - | -

Subsystem: Nitrotoluene degradation